Fatty acid beta-oxidation in Pigmentiphaga aceris

Class: Lipid metabolism. Proteins placed by automatic annotation (unreviewed entries).

Member: 3-hydroxyacyl-CoA dehydrogenase (EC 1.1.1.35). Genes: FXN63_23480 (A0A5C0B3P9)
  a (3S)-3-hydroxyacyl-CoA + NAD(+) = a 3-oxoacyl-CoA + NADH + H(+) [RHEA:22432]
